Glycerol degradation via glycerol kinase pathway in Nocardia coubleae

Class: Polyol metabolism. Proteins placed by automatic annotation (unreviewed entries).

Sub-pathway: sn-glycerol 3-phosphate from glycerol
Step 1 of 1: glycerol kinase (EC 2.7.1.30). Genes: glpK (HGA10_01735, A0A846VZS6), glpK (HGA10_25530, A0A846WD08)
  glycerol + ATP = sn-glycerol 3-phosphate + ADP + H(+) [RHEA:21644]
